tRNA modification in Granulicatella adiacens FDAARGOS 1477

Genome GCF_019931005.1 (Bacilli); 33 of 67 orthologous groups present.

- DusA, tRNA-dihydrouridine synthase (COG0042; EC 1.3.1.91): K8O88_RS03295 (WP_039849232.1, 338 aa)
  (1) 5,6-dihydrouridine(20) in tRNA + NADP(+) = uridine(20) in tRNA + NADPH + H(+). (2) 5,6-dihydrouridine(20) in tRNA + NAD(+) = uridine(20) in tRNA + NADH + H(+)
- MiaA, tRNA A37 N6-isopentenylltransferase MiaA (COG0324; EC 2.5.1.75): K8O88_RS00500 (WP_005605304.1, 313 aa)
  adenosine(37) in tRNA + dimethylallyl diphosphate = N(6)-dimethylallyladenosine(37) in tRNA + diphosphate
- TsaB, tRNA A37 threonylcarbamoyladenosine modification protein TsaB (COG1214): K8O88_RS01680 (WP_005604943.1, 243 aa)
- TsaC, tRNA A37 threonylcarbamoyladenosine synthetase subunit TsaC/SUA5/YrdC (COG0009; EC 2.7.7.87): K8O88_RS01895 (WP_005604873.1, 336 aa)
  L-threonine + hydrogencarbonate + ATP = L-threonylcarbamoyladenylate + diphosphate + H2O
- TsaD, tRNA A37 threonylcarbamoyltransferase TsaD (COG0533; EC 2.3.1.234): K8O88_RS01670 (WP_005604945.1, 339 aa)
  L-threonylcarbamoyladenylate + adenosine(37) in tRNA = N(6)-L-threonylcarbamoyladenosine(37) in tRNA + AMP + H(+)
- TsaE, tRNA A37 threonylcarbamoyladenosine biosynthesis protein TsaE (COG0802): K8O88_RS01010 (WP_005605143.1, 157 aa)
- TrmB, tRNA G46 N7-methylase TrmB (COG0220; EC 2.1.1.33): K8O88_RS07980 (WP_005606640.1, 222 aa)
  guanosine(46) in tRNA + S-adenosyl-L-methionine = N(7)-methylguanosine(46) in tRNA + S-adenosyl-L-homocysteine
- TrmD, tRNA G37 N-methylase TrmD (COG0336; EC 2.1.1.228): K8O88_RS07695 (WP_005606732.1, 246 aa)
  guanosine(37) in tRNA + S-adenosyl-L-methionine = N(1)-methylguanosine(37) in tRNA + S-adenosyl-L-homocysteine + H(+)
- MnmA, tRNA U34 2-thiouridine synthase MnmA/TrmU, contains the PP-loop ATPase domain (COG0482; EC 2.8.1.13): K8O88_RS00255 (WP_005605382.1, 374 aa)
  S-sulfanyl-L-cysteinyl-[protein] + uridine(34) in tRNA + AH2 + ATP = 2-thiouridine(34) in tRNA + L-cysteinyl-[protein] + A + AMP + diphosphate + H(+)
- MnmE, tRNA U34 5-carboxymethylaminomethyl modifying GTPase MnmE/TrmE (COG0486): K8O88_RS05505 (WP_005606426.1, 462 aa)
- MnmG, tRNA U34 5-carboxymethylaminomethyl modifying enzyme MnmG/GidA (COG0445): K8O88_RS05515 (WP_039848993.1, 632 aa)
- PcnB, tRNA nucleotidyltransferase/poly(A) polymerase (COG0617; EC 2.7.7.72): K8O88_RS09040 (WP_005605698.1, 409 aa)
  a tRNA precursor + 2 CTP + ATP = a tRNA with a 3' CCA end + 3 diphosphate
- QueA, S-adenosylmethionine:tRNA-ribosyltransferase-isomerase (queuine synthetase) (COG0809; EC 2.4.99.17): K8O88_RS08920 (WP_005605738.1, 345 aa)
  7-aminomethyl-7-carbaguanosine(34) in tRNA + S-adenosyl-L-methionine = epoxyqueuosine(34) in tRNA + adenine + L-methionine + 2 H(+)
- QueE, 7-carboxy-7-deazaguanine synthase NrdG/QueE (COG0602; EC:4.3.99.3): K8O88_RS06965 (WP_005606953.1, 187 aa)
  6-carboxy-5,6,7,8-tetrahydropterin + H(+) = 7-carboxy-7-carbaguanine + NH4(+)
- QueG, Epoxyqueuosine reductase QueG (queuosine biosynthesis) (COG1600; EC 1.17.99.6): K8O88_RS05060 (WP_005606570.1, 402 aa)
  epoxyqueuosine(34) in tRNA + AH2 = queuosine(34) in tRNA + A + H2O
- SpoU, tRNA G18 (ribose-2'-O)-methylase SpoU (COG0566; EC 2.1.1.34): K8O88_RS00405 (WP_005605334.1, 256 aa), K8O88_RS04085 (WP_005607835.1, 287 aa)
  guanosine(18) in tRNA + S-adenosyl-L-methionine = 2'-O-methylguanosine(18) in tRNA + S-adenosyl-L-homocysteine + H(+)
- TadA, tRNA(Arg) A34 adenosine deaminase TadA (COG0590; EC 3.5.4.33): K8O88_RS05795 (WP_005606331.1, 168 aa)
  adenosine(34) in tRNA + H2O + H(+) = inosine(34) in tRNA + NH4(+)
- RluF, tRNA(Tyr)-35 pseudouridylate synthase RluF (COG1187): K8O88_RS01195 (WP_005605092.1, 238 aa), K8O88_RS04225 (WP_039849297.1, 237 aa), K8O88_RS08985 (WP_005605717.1, 241 aa)
- Tgt, Queuine/archaeosine tRNA-ribosyltransferase (COG0343; EC 2.4.2.29): K8O88_RS09280 (WP_005605612.1, 381 aa)
  7-aminomethyl-7-carbaguanine + guanosine(34) in tRNA = 7-aminomethyl-7-carbaguanosine(34) in tRNA + guanine
- TilS, tRNA(Ile)-lysidine synthase TilS/MesJ or tRNA-C32 2-thiocytidine synthase TtcA (COG0037; EC 6.3.4.19;EC 2.8.1.-): K8O88_RS06400 (WP_005606120.1, 457 aa)
  cytidine(34) in tRNA(Ile2) + L-lysine + ATP = lysidine(34) in tRNA(Ile2) + AMP + diphosphate + H(+)
- TmcAL, tRNA(Met) C34-N4-acetylcytidine synthase TmcAL (COG1323; EC 6.3.4.-): K8O88_RS08260 (WP_005605992.1, 394 aa)
- Trm4, tRNA-C34 or C48 C5-methylase Trm4/Trm9 (COG0144; EC:2.1.1.229;EC 2.1.1.-): K8O88_RS08095 (WP_005606598.1, 440 aa)
  5-(carboxymethyl)uridine(34) in tRNA + S-adenosyl-L-methionine = 5-(2-methoxy-2-oxoethyl)uridine(34) in tRNA + S-adenosyl-L-homocysteine
- TrmA, tRNA/tmRNA/rRNA uracil-C5-methylase, TrmA/RlmC/RlmD family (COG2265; EC 2.1.1.35;EC 2.1.1.189;EC 2.1.1.190): K8O88_RS03715 (WP_039849246.1, 451 aa)
  uridine(54) in tRNA + S-adenosyl-L-methionine = 5-methyluridine(54) in tRNA + S-adenosyl-L-homocysteine + H(+); uridine(747) in 23S rRNA + S-adenosyl-L-methionine = 5-methyluridine(747) in 23S rRNA + S-adenosyl-L-homocysteine + H(+); uridine(1939) in 23S rRNA + S-adenosyl-L-methionine = 5-methyluridine(1939) in 23S rRNA + S-adenosyl-L-homocysteine + H(+)
- Dcm, tRNA-C38 C5-methylase DNMT2/TRDMT1 (COG0270; EC 2.1.1.204): K8O88_RS08665 (WP_039848816.1, 444 aa)
  cytidine(38) in tRNA + S-adenosyl-L-methionine = 5-methylcytidine(38) in tRNA + S-adenosyl-L-homocysteine + H(+)
- CmoM, tRNA-U34 5-carboxymethoxyuridine methylase CmoM (COG2227; EC:2.1.1.-): K8O88_RS03265 (WP_005607516.1, 288 aa)
- TapT, tRNA-U47 aminocarboxypropyltransferase TapT (COG1187; EC:2.5.1.25): K8O88_RS01195 (WP_005605092.1, 238 aa), K8O88_RS04225 (WP_039849297.1, 237 aa), K8O88_RS08985 (WP_005605717.1, 241 aa)
  a uridine in tRNA + S-adenosyl-L-methionine = a 3-[(3S)-3-amino-3-carboxypropyl]uridine in tRNA + S-methyl-5'-thioadenosine + H(+)
- TrmK, tRNA-A22 N1-methylase (COG2384; EC 2.1.1.217): K8O88_RS00145 (WP_005605409.1, 235 aa)
  adenosine(22) in tRNA + S-adenosyl-L-methionine = N(1)-methyladenosine(22) in tRNA + S-adenosyl-L-homocysteine + H(+)
- TrmL, tRNA(Leu) C34 or U34 (ribose-2'-O)-methylase TrmL, contains SPOUT domain (COG0219; EC 2.1.1.207): K8O88_RS05065 (WP_005606569.1, 169 aa)
  (1) cytidine(34) in tRNA + S-adenosyl-L-methionine = 2'-O-methylcytidine(34) in tRNA + S-adenosyl-L-homocysteine + H(+). (2) 5-carboxymethylaminomethyluridine(34) in tRNA(Leu) + S-adenosyl-L-methionine = 5-carboxymethylaminomethyl-2'-O-methyluridine(34) in tRNA(Leu) + S-adenosyl-L-homocysteine + H(+)
- TrmN6, tRNA1(Val) A37 N6-methylase TrmN6 (COG4123; EC 2.1.1.223): K8O88_RS02380 (WP_005607180.1, 254 aa)
  adenosine(37) in tRNA1(Val) + S-adenosyl-L-methionine = N(6)-methyladenosine(37) in tRNA1(Val) + S-adenosyl-L-homocysteine + H(+)
- TrmR, tRNA 5-hydroxyU34 O-methylase TrmR/YrrM (COG4122; EC 2.1.1.-): K8O88_RS04170 (WP_039849296.1, 233 aa)
- Trm14, tRNA-G6 N2-methylase Trm14 (COG0116; EC 2.1.1.256): K8O88_RS00320 (WP_039848762.1, 382 aa)
  guanosine(6) in tRNA + S-adenosyl-L-methionine = N(2)-methylguanosine(6) in tRNA + S-adenosyl-L-homocysteine + H(+)
- TruA, tRNA-U38,U39,U40 pseudouridine synthase TruA (COG0101; EC 5.4.99.12): K8O88_RS03010 (WP_005607429.1, 249 aa)
  uridine(38/39/40) in tRNA = pseudouridine(38/39/40) in tRNA
- TruB, tRNA-U55 pseudouridine synthase TruB (COG0130; EC 5.4.99.25): K8O88_RS09475 (WP_039848783.1, 300 aa)
  uridine(55) in tRNA = pseudouridine(55) in tRNA
Not found in this genome: MiaB (COG0621), MiaE (COG4445), TcdA (COG1179), Bud32 (COG3642), Pcc1 (COG2892), Trm11 (COG1041), MnmC (COG4121), QueC (COG0603), QueD (COG0720), QueFC (COG0780), CCA1 (COG1746), Cgi121 (COG1617), Gcd14 (COG2519), Pus10 (COG1258), SEN2 (COG1676), SelU (COG2603), Tan1 (COG1818), Thg1 (COG4021), TiaS (COG1571), TmcA (COG1444), Trl1 (COG5324), Trm5 (COG2520), Trm7 (COG0293), TrmFO (COG1206), TrmJ (COG0565), CmoB (COG0500), TrmO (COG1720), TrmY (COG1901), Trm1 (COG1867), Trm10 (COG2419), TruD (COG0585), Tyw1 (COG0731), Tyw3 (COG1590),  (COG2117)
